Nitrate reduction (assimilation) in Nocardioides albertanoniae

Class: Nitrogen metabolism. Proteins placed by automatic annotation (unreviewed entries).

Member: assimilatory sulfite reductase (ferredoxin) (EC 1.8.7.1). Genes: FB381_0493 (A0A543A212)
  hydrogen sulfide + 6 oxidized [2Fe-2S]-[ferredoxin] + 3 H2O = sulfite + 6 reduced [2Fe-2S]-[ferredoxin] + 7 H(+) [RHEA:23132]
